Organism: Pseudoprimorskyibacter insulae. Proteins placed by automatic annotation (unreviewed entries).

Sub-pathway: XMP from IMP
Step 1 of 1: IMP dehydrogenase (EC 1.1.1.205). Genes: guaB_2 (PRI8871_02127, A0A2R8AWT2)
  IMP + NAD(+) + H2O = XMP + NADH + H(+) [RHEA:11708]

Pathway: XMP biosynthesis via de novo pathway (purine metabolism) in Pseudoprimorskyibacter insulae.
